L-asparagine degradation III (mammalian) in Ectocarpus subulatus
Subsystem of phaeogem Ectocarpus subulatus, a genome-scale metabolic model of Ectocarpus subulatus. It holds 3 reactions and 11 genes.

1. N4-(beta-N-Acetyl-D-glucosaminyl)-L-asparagine amidohydrolase
   N4-(β-N-acetyl-D-glucosaminyl)-L-asparagine + H2O → H+ + N-acetyl-β-glucosaminylamine + L-aspartate  (cytosol)
   Genes: (EsuBft48_14) or (EsuBft423_8) or (EsuBft423_9)

2. L-Aspartate:2-oxoglutarate aminotransferase
   L-aspartate + 2-oxoglutarate ⇌ oxaloacetate + L-glutamate  (cytosol)
   Genes: (EsuBft40_18) or (EsuBft1211_3) or (EsuBft4420_2) or (EsuBft311_6) or (EsuBft94_12) or (EsuBft5742_2)

3. L-Asparagine amidohydrolase
   L-asparagine + H2O → L-aspartate + ammonium  (cytosol)
   Genes: (EsuBft305_13 and EsuBft305_14) or (EsuBft305_14) or (EsuBft305_13)

Genes: EsuBft48_14, EsuBft423_8, EsuBft423_9, EsuBft40_18, EsuBft1211_3, EsuBft4420_2, EsuBft311_6, EsuBft94_12, EsuBft5742_2, EsuBft305_13, EsuBft305_14